Organism: Mycobacterium marinum M. Proteins placed by automatic annotation (unreviewed entries).

Member: 3-hydroxyacyl-CoA dehydrogenase (EC 1.1.1.35). Genes: fadB (MMAR_4676, B2HFB8)
  a (3S)-3-hydroxyacyl-CoA + NAD(+) = a 3-oxoacyl-CoA + NADH + H(+) [RHEA:22432]
Other members. Genes: echA21 (MMAR_5329, B2HLK1)

Pathway: fatty acid beta-oxidation (lipid metabolism) in Mycobacterium marinum M.
